A KEGG organism pathway
Organism: Prevotella fusca (Prokaryotes > Bacteria > Bacteroidota > Prevotella)
Genes are placed on KEGG's reference pathway by orthology. The organism may not use every step.

## Genes
  ADJ77_07295: preprotein translocase subunit SecD [K12257]
  ADJ77_04905: elongation factor Tu [K03073]
  ADJ77_02040: preprotein translocase subunit SecG [K03075]
  ADJ77_04730: preprotein translocase subunit SecY [K03076]
  ADJ77_01365: preprotein translocase subunit YajC [K03210]
  ADJ77_11440: insertase [K03217]
  secA (ADJ77_07640): preprotein translocase subunit SecA [K03070; EC 7.4.2.8]
  ADJ77_10250: cell division protein FtsY [K03110]
  ADJ77_03685: signal recognition particle [K03106; EC 3.6.5.4]
  ADJ77_05835: type IV secretion protein Rhs [K11904]
  ADJ77_05885: type IV secretion protein Rhs [K11904]
  ADJ77_10745: type IV secretion protein Rhs [K11904]
  ADJ77_12215: hypothetical protein [K11904]
  ADJ77_09785: type IV secretion protein Rhs [K11904]

This pathway is Bacterial secretion system - Prevotella fusca.
KEGG pathway pfus03070
Class: Environmental Information Processing > Membrane transport

Gram-negative bacteria secrete a wide range of proteins whose functions include biogenesis of organelles, such as pilli and flagella, nutrient acquisition, virulence, and efflux of drugs and other toxins. Six distinct secretion systems have been shown to mediate protein export through the inner and outer membranes of Gram-negative bacteria. These pathways are highly conserved throughout the Gram-negative bacterial species. In Gram-positive bacteria, secreted proteins are commonly translocated across the single membrane by the Sec pathway or the two-arginine (Tat) pathway.
